L-phenylalanine biosynthesis in Barnesiella viscericola DSM 18177

Class: Amino-acid biosynthesis. Proteins placed by automatic annotation (unreviewed entries).

Sub-pathway: phenylpyruvate from prephenate
Step 1 of 1: prephenate dehydratase (EC 4.2.1.51). Genes: BARVI_12850 (W0EV80)
  prephenate + H(+) = 3-phenylpyruvate + CO2 + H2O [RHEA:21648]
